# Aminobenzoate degradation - Xenorhabdus stockiae
KEGG pathway xsk00627
Organism: Xenorhabdus stockiae (Prokaryotes > Bacteria > Enterobacteria > Xenorhabdus)
The steps and any description are KEGG's general ones. This genome's genes are matched to them by orthology.
Only part of this genome's gene assignments is listed here.
Class: Metabolism > Xenobiotics biodegradation and metabolism

## Reactions
- Anthraniloyl-CoA => 2-Amino-5-oxocyclohex-1-enecarbonyl-CoA. Anthraniloyl-CoA + Oxygen + 2 NADH + 2 H+ <=> 2-Amino-5-oxocyclohex-1-enecarbonyl-CoA + H2O + 2 NAD+ (R03998, EC 1.14.13.40). Catalysed by anthraniloyl-CoA monooxygenase: AB0856_001790.
- Anthraniloyl-CoA => 2-Amino-5-oxocyclohex-1-enecarbonyl-CoA. Anthraniloyl-CoA + Oxygen + 2 NADPH + 2 H+ <=> 2-Amino-5-oxocyclohex-1-enecarbonyl-CoA + H2O + 2 NADP+ (R03999, EC 1.14.13.40). Catalysed by anthraniloyl-CoA monooxygenase: AB0856_001790.
- Benzoyl phosphate => Benzoate. Benzoyl phosphate + H2O <=> Benzoate + Orthophosphate (R01421, EC 3.6.1.7). Catalysed by acylphosphatase: yccX (AB0856_001463).
- Benzonitrile => Benzoate. Benzonitrile + 2 H2O <=> Benzoate + Ammonia (R05591, EC 3.5.5.1). Catalysed by nitrilase: AB0856_001793.
- 3-Hydroxy-5-oxohexanoate => 3-Hydroxy-5-oxohexanoyl-CoA. 3-Hydroxy-5-oxohexanoate + Acetyl-CoA <=> 3-Hydroxy-5-oxohexanoyl-CoA + Acetate (R07832, EC 2.8.3.8). Catalysed by acetate CoA/acetoacetate CoA-transferase alpha subunit: atoD (AB0856_001420).
